# Multi-process regulation > circadian clock system > core oscillator protein (LHY/CCA1)

Organism: Carica papaya
Source: MapMan bin assignment (PLAZA 5.0)

Genes assigned to this bin (1):
- Cpa.g.sc57.78

Identifier: 27.1.1
Parent bin: Multi-process regulation > circadian clock system
